Tricarboxylic acid cycle in Methylobacterium currus

Class: Carbohydrate metabolism. Proteins placed by automatic annotation (unreviewed entries).

Sub-pathway: succinate from succinyl-CoA (ligase route)
Step 1 of 1: succinate--CoA ligase (ADP-forming) (EC 6.2.1.5); succinate--CoA ligase (GDP-forming) (EC 6.2.1.4). Genes: sucD (DA075_12050, A0A2R4WJ64), sucD (DA075_26545, A0A2R4WR29)
  succinate + ATP + CoA = succinyl-CoA + ADP + phosphate [RHEA:17661]
  GTP + succinate + CoA = succinyl-CoA + GDP + phosphate [RHEA:22120]
Step 1 of 1: succinate--CoA ligase (ADP-forming) (EC 6.2.1.5); succinate--CoA ligase (GDP-forming) (EC 6.2.1.4); malate--CoA ligase (EC 6.2.1.9). Genes: sucC (DA075_12055, A0A2R4WJ40), sucC (DA075_26540, A0A2R4WR32)
  succinate + ATP + CoA = succinyl-CoA + ADP + phosphate [RHEA:17661]
  GTP + succinate + CoA = succinyl-CoA + GDP + phosphate [RHEA:22120]
  (S)-malate + ATP + CoA = (S)-malyl-CoA + ADP + phosphate [RHEA:26193]

Sub-pathway: fumarate from succinate (eukaryal route)
Step 1 of 1: succinate dehydrogenase (EC 1.3.5.1). Genes: DA075_14840 (A0A2R4WKG7), DA075_14845 (A0A2R4WKG9)
  a quinone + succinate = fumarate + a quinol [RHEA:40523]

Sub-pathway: (S)-malate from fumarate
Step 1 of 1: fumarate hydratase (EC 4.2.1.2). Genes: fumC (DA075_17795, A0A2R4WLW0)
  (S)-malate = fumarate + H2O [RHEA:12460]

Sub-pathway: oxaloacetate from (S)-malate (quinone route)
Step 1 of 1: malate dehydrogenase (quinone) (EC 1.1.5.4). Genes: mqo (DA075_16420, A0A2R4WL92)
  (S)-malate + a quinone = a quinol + oxaloacetate [RHEA:46012]

Sub-pathway: isocitrate from oxaloacetate
Step 1 of 2: citrate synthase (unknown stereospecificity) (EC 2.3.3.16); citrate (Si)-synthase (EC 2.3.3.1). Genes: gltA (DA075_13390, A0A2R4WJT6)
  oxaloacetate + acetyl-CoA + H2O = citrate + CoA + H(+) [RHEA:16845]
Step 2 of 2: aconitate hydratase (EC 4.2.1.3); 2-methylisocitrate dehydratase (EC 4.2.1.99). Genes: acnA (DA075_31595, A0A2R4WV64)
  citrate = D-threo-isocitrate [RHEA:10336]
  (2S,3R)-3-hydroxybutane-1,2,3-tricarboxylate = 2-methyl-cis-aconitate + H2O [RHEA:17941]

Not placed at a step:
Other members. Genes: sdhD (DA075_14850, A0A2R4WKG8), DA075_23620 (A0A2R4WPM0)
